XMP biosynthesis via de novo pathway in Caloramator quimbayensis

Class: Purine metabolism. Proteins placed by automatic annotation (unreviewed entries).

Sub-pathway: XMP from IMP
Step 1 of 1: IMP dehydrogenase (EC 1.1.1.205). Genes: guaB (SAMN05443428_11153, A0A1T4XP49)
  IMP + NAD(+) + H2O = XMP + NADH + H(+) [RHEA:11708]
